Gut microbiome atlas model msp_0489: Taurine and hypotaurine metabolism
Organism: unclassified Blautia (metagenomic species pangenome msp_0489)
3 reactions.
The model file names no subsystems; reactions are grouped by the subsystem or pathway that their identifiers have in BiGG, VMH, KEGG or MetaCyc, so a group may be only a fragment of its pathway.

1. Acetyl-CoA:orthophosphate acetyltransferase (rxn00173), EC 2.3.1.8
   Phosphate + Acetyl-CoA + H+ <=> CoA + Acetylphosphate  (cytosol)

2. ATP:acetate phosphotransferase (rxn00225), EC 2.7.2.1, 2.7.2.15
   ADP + Acetylphosphate => ATP + Acetate + H+  (cytosol)

3. (5-Glutamyl)-peptide:amino-acid 5-glutamyltransferase (rxn06025), EC 2.3.2.2
   H+ + Taurine + (5-L-Glutamyl)-peptide <=> 5-Glutamyl-taurine + Peptide  (cytosol)